Vesicle trafficking > post-Golgi trafficking > vesicle tethering > RAB-GTPase guanyl-nucleotide exchange > RAB-H1 GTPase nucleotide exchange factor (LOT)
Tarenaya hassleriana, MapMan bin assignment (PLAZA 5.0)

Identifier: 22.3.4.3.1
Parent bin: Vesicle trafficking > post-Golgi trafficking > vesicle tethering > RAB-GTPase guanyl-nucleotide exchange

Genes assigned to this bin (1):
- THA.LOC104815215
